# Efferocytosis - Neisseria musculi
KEGG pathway nmus04148
Organism: Neisseria musculi (Prokaryotes > Bacteria > Betaproteobacteria > Neisseria)
The steps and any description are KEGG's general ones. This genome's genes are matched to them by orthology.
Class: Cellular Processes > Transport and catabolism

Genes
- H7A79_2299: orn/Lys/Arg decarboxylase major domain protein [K01581; EC 4.1.1.17]
- petA (H7A79_2584): ubiquinol-cytochrome c reductase iron-sulfur subunit [K00411; EC 7.1.1.8]
